XMP biosynthesis via de novo pathway in Melghirimyces thermohalophilus

Class: Purine metabolism. Proteins placed by automatic annotation (unreviewed entries).

Sub-pathway: XMP from IMP
Step 1 of 1: IMP dehydrogenase (EC 1.1.1.205). Genes: guaB (SAMN04488112_12417, A0A1G6QUL9)
  IMP + NAD(+) + H2O = XMP + NADH + H(+) [RHEA:11708]
